Organism: Paenibacillus yonginensis. Proteins placed by automatic annotation (unreviewed entries).

Sub-pathway: XMP from IMP
Step 1 of 1: IMP dehydrogenase (EC 1.1.1.205). Genes: guaB (AWM70_18670, A0A1B1N4K8)
  IMP + NAD(+) + H2O = XMP + NADH + H(+) [RHEA:11708]

Pathway: XMP biosynthesis via de novo pathway (purine metabolism) in Paenibacillus yonginensis.
